phosphatidylethanolamine biosynthesis II

Organism: Corchorus capsularis
Source: CcapsularisCyc enzyme list, placed on PMN pathways by enzyme name (computationally predicted pathway/genome database)

Identifier: PWY4FS-6
Synonyms: Kennedy pathway
Pathway class: Phosphatidylethanolamine Biosynthesis
Evidence in the reference record: computational

Summary (from the reference record of this pathway):
Phospholipids are the major structural components of biological membranes in plants, animals, and yeasts. In plants, phospholipids predominate extra-chloroplast membranes including the plasma membrane, mitochondria membrane, endoplasmic reticulum, and microsomal membrane, with phosphatidylcholine and phosphatidylethanolamine being the major constituents. Phospholipids are mostly synthesized in the endoplasmic reticulum membrane. Once synthesized, they are transported to other phospholipid containing membranes. There are at least three different pathways contribute to phosphatidylethanolamine biosynthesis, the decarboxylation pathway (phosphatidylserine and phosphatidylethanolamine biosynthesis I), the phosphoethanolamine transfer pathway (depicted here), and the base (head group) exchange reaction (a phosphatidylethanolamine + L-serine <=> a phosphatidylserine + ethanolamine). The phosphoethanolamine transfer pathway (this one) is believed to be the major pathway in phosphatidylserine biosynthesis.

Reaction steps:
1. H+ + L-serine => ethanolamine + CO2 (EC 4.1.1; RXN-5641)
   no enzyme is linked to this step in the database
2. ethanolamine + ATP => H+ + O-phosphoethanolamine + ADP (EC 2.7.1.82; ETHANOLAMINE-KINASE-RXN)
   enzyme: ethanolamine kinase, encoded by CCACVL1_23532, CCACVL1_29674, CCACVL1_14757, CCACVL1_23710
3. H+ + O-phosphoethanolamine + CTP => CDP-ethanolamine + diphosphate (EC 2.7.7.14; 2.7.7.14-RXN)
   enzyme: ethanolamine-phosphate cytidylyltransferase, encoded by CCACVL1_19898, CCACVL1_15224
4. a 1,2-diacyl-sn-glycerol + CDP-ethanolamine => a phosphatidylethanolamine + CMP + H+ (EC 2.7.8.1; ETHANOLAMINEPHOSPHOTRANSFERASE-RXN)
   enzyme: 1,2-diacyl-sn-glycerol ethanolaminephosphotransferase, encoded by CCACVL1_16163

Genes (7): CCACVL1_23532, CCACVL1_29674, CCACVL1_14757, CCACVL1_23710, CCACVL1_19898, CCACVL1_15224, CCACVL1_16163
